One subsystem of EMBL GEMs Hymenobacter roseosalivarius DSM 11622, a genome-scale metabolic model of Hymenobacter roseosalivarius DSM 11622: 14 reactions and 12 genes.
The model file names no subsystems; reactions are grouped by the subsystem or pathway that their identifiers have in BiGG, VMH, KEGG or MetaCyc, so a group may be only a fragment of its pathway.

1. Phosphoribosylpyrophosphate synthetase, EC 2.7.6.1
   ATP + Alpha-D-Ribose 5-phosphate <=> AMP + H+ + 5-Phospho-alpha-D-ribose 1-diphosphate  (cytosol)
   Genes: WP_084444311.1

2. ATP phosphoribosyltransferase, EC 2.4.2.17
   ATP + 5-Phospho-alpha-D-ribose 1-diphosphate => Diphosphate + 1-(5-Phosphoribosyl)-ATP  (cytosol)
   Genes: WP_084447419.1

3. Phosphoribosyl-ATP pyrophosphatase, EC 3.6.1.31
   H2O + 1-(5-Phosphoribosyl)-ATP => H+ + Diphosphate + 1-(5-Phosphoribosyl)-AMP  (cytosol)
   Genes: WP_084447414.1

4. Phosphoribosyl-AMP cyclohydrolase, EC 3.5.4.19
   H2O + 1-(5-Phosphoribosyl)-AMP => 1-(5-Phosphoribosyl)-5-[(5-phosphoribosylamino)methylideneamino]imidazole-4-carboxamide  (cytosol)
   Genes: WP_084447414.1

5. 1-(5-phosphoribosyl)-5-[(5-phosphoribosylamino)methylideneamino)imidazole-4-carboxamide isomerase, EC 5.3.1.16
   1-(5-Phosphoribosyl)-5-[(5-phosphoribosylamino)methylideneamino]imidazole-4-carboxamide <=> 5-[(5-phospho-1-deoxyribulos-1-ylamino)methylideneamino]-1-(5-phosphoribosyl)imidazole-4-carboxamide  (cytosol)
   Genes: WP_084447416.1

6. Imidazole-glycerol-3-phosphate synthase, EC 4.1.3.-
   L-Glutamine + 5-[(5-phospho-1-deoxyribulos-1-ylamino)methylideneamino]-1-(5-phosphoribosyl)imidazole-4-carboxamide => 5-Amino-1-(5-Phospho-D-ribosyl)imidazole-4-carboxamide + D-erythro-1-(Imidazol-4-yl)glycerol 3-phosphate + L-Glutamate + H+  (cytosol)
   Genes: WP_084447415.1

7. Imidazoleglycerol-phosphate dehydratase, EC 4.2.1.19
   D-erythro-1-(Imidazol-4-yl)glycerol 3-phosphate => H2O + 3-(Imidazol-4-yl)-2-oxopropyl phosphate  (cytosol)
   Genes: WP_084447461.1

8. Histidinol-phosphate transaminase, EC 2.6.1.9
   L-Glutamate + 3-(Imidazol-4-yl)-2-oxopropyl phosphate => 2-Oxoglutarate + L-Histidinol phosphate  (cytosol)
   Genes: WP_084447462.1

9. Histidinol-phosphatase, EC 3.1.3.15
   H2O + L-Histidinol phosphate => L-Histidinol + Phosphate  (cytosol)
   Genes: WP_084443579.1 or WP_084447461.1

10. Histidinol dehydrogenase, EC 1.1.1.23
   H2O + L-Histidinol + 2 Nicotinamide adenine dinucleotide => 3 H+ + L-Histidine + 2 Nicotinamide adenine dinucleotide - reduced  (cytosol)
   Genes: WP_084447418.1

11. Histidase r, EC 4.3.1.3
   L-Histidine => Ammonium + Urocanate  (cytosol)
   Genes: WP_084447789.1

12. Urocanase, EC 4.2.1.49
   H2O + Urocanate => 4-Imidazolone-5-propanoate  (cytosol)

13. Imidazolonepropionase, EC 3.5.2.7
   H2O + 4-Imidazolone-5-propanoate => H+ + N-Formimidoyl-L-glutamate  (cytosol)
   Genes: WP_084444524.1

14. Formimidoylglutamase, EC 3.5.3.8
   H+ + H2O + N-Formimidoyl-L-glutamate => L-Glutamate + Formamide  (cytosol)
   Genes: WP_084443950.1

Subsystem: Histidine metabolism